# Protein homeostasis > ubiquitin-proteasome system > ubiquitin-fold protein deconjugation > SUMO deconjugation > protease (SPF)

Organism: Setaria viridis
Source: MapMan bin assignment (PLAZA 5.0)

Genes assigned to this bin (1):
- LOC117835396 (uncharacterized LOC117835396)

Identifier: 19.2.3.2.2
Parent bin: Protein homeostasis > ubiquitin-proteasome system > ubiquitin-fold protein deconjugation > SUMO deconjugation
